MapMan bin: Protein homeostasis > ubiquitin-proteasome system > ubiquitin-fold protein conjugation > Cullin-based ubiquitylation complexes > CUL4-DDB1 E3 ubiquitin ligase complexes > COP10-DET1 module > regulator component DET1
Species: Saccharum spontaneum
Database: MapMan bin assignment (PLAZA 5.0)
Identifier: 19.2.2.8.3.3.2
Parent bin: Protein homeostasis > ubiquitin-proteasome system > ubiquitin-fold protein conjugation > Cullin-based ubiquitylation complexes > CUL4-DDB1 E3 ubiquitin ligase complexes > COP10-DET1 module

Genes assigned to this bin (6):
Sspon.06G0010320-1A, Sspon.06G0010320-2B, Sspon.06G0010320-3C, Sspon.06G0010320-4D, Sspon.06G0010340-1A, Sspon.06G0030330-1C
